Organism: Medicago truncatula
Source: MapMan bin assignment (PLAZA 5.0)

Genes assigned to this bin (2):
- Medtr2g025470
- Medtr2g025480

MapMan bin: Solute transport > carrier-mediated transport > MPC pyruvate carrier complex > component MPC2
Identifier: 24.2.22.2
Parent bin: Solute transport > carrier-mediated transport > MPC pyruvate carrier complex
